Fatty acid degradation - Rhodobacter xanthinilyticus
KEGG pathway rhp00071
Organism: Rhodobacter xanthinilyticus (Prokaryotes > Bacteria > Alphaproteobacteria > Rhodobacter)
Genes are placed on KEGG's reference pathway by orthology. The organism may not use every step.
Class: Metabolism > Lipid metabolism

## Reactions
  trans-Hexadec-2-enoyl-CoA <=> (S)-3-Hydroxyhexadecanoyl-CoA. (S)-3-Hydroxyhexadecanoyl-CoA <=> trans-Hexadec-2-enoyl-CoA + H2O (R04738, EC 4.2.1.17). Catalysed by 3-hydroxyacyl-CoA dehydrogenase / enoyl-CoA hydratase / 3-hydroxybutyryl-CoA epimerase: LPB142_03750.
  (S)-3-Hydroxyhexadecanoyl-CoA <=> 3-Oxopalmitoyl-CoA. (S)-3-Hydroxyhexadecanoyl-CoA + NAD+ <=> 3-Oxopalmitoyl-CoA + NADH + H+ (R04737, EC 1.1.1.35). Catalysed by 3-hydroxyacyl-CoA dehydrogenase / enoyl-CoA hydratase / 3-hydroxybutyryl-CoA epimerase: LPB142_03750; 3-hydroxyacyl-CoA dehydrogenase: LPB142_11450.
  trans-Tetradec-2-enoyl-CoA <=> (S)-3-Hydroxytetradecanoyl-CoA. (S)-3-Hydroxytetradecanoyl-CoA <=> trans-Tetradec-2-enoyl-CoA + H2O (R04740, EC 4.2.1.17). Catalysed by 3-hydroxyacyl-CoA dehydrogenase / enoyl-CoA hydratase / 3-hydroxybutyryl-CoA epimerase: LPB142_03750.
  (S)-3-Hydroxytetradecanoyl-CoA <=> 3-Oxotetradecanoyl-CoA. (S)-3-Hydroxytetradecanoyl-CoA + NAD+ <=> 3-Oxotetradecanoyl-CoA + NADH (R04739, EC 1.1.1.35). Catalysed by 3-hydroxyacyl-CoA dehydrogenase / enoyl-CoA hydratase / 3-hydroxybutyryl-CoA epimerase: LPB142_03750; 3-hydroxyacyl-CoA dehydrogenase: LPB142_11450.
  2-trans-Dodecenoyl-CoA <=> (S)-3-Hydroxydodecanoyl-CoA. (S)-3-Hydroxydodecanoyl-CoA <=> 2-trans-Dodecenoyl-CoA + H2O (R04170, EC 4.2.1.17). Catalysed by 3-hydroxyacyl-CoA dehydrogenase / enoyl-CoA hydratase / 3-hydroxybutyryl-CoA epimerase: LPB142_03750.
  (S)-3-Hydroxydodecanoyl-CoA <=> 3-Oxododecanoyl-CoA. (S)-3-Hydroxydodecanoyl-CoA + NAD+ <=> 3-Oxododecanoyl-CoA + NADH + H+ (R04741, EC 1.1.1.35). Catalysed by 3-hydroxyacyl-CoA dehydrogenase / enoyl-CoA hydratase / 3-hydroxybutyryl-CoA epimerase: LPB142_03750; 3-hydroxyacyl-CoA dehydrogenase: LPB142_11450.
  trans-Dec-2-enoyl-CoA <=> (S)-Hydroxydecanoyl-CoA. (S)-Hydroxydecanoyl-CoA <=> trans-Dec-2-enoyl-CoA + H2O (R04744, EC 4.2.1.17). Catalysed by 3-hydroxyacyl-CoA dehydrogenase / enoyl-CoA hydratase / 3-hydroxybutyryl-CoA epimerase: LPB142_03750.
  (S)-Hydroxydecanoyl-CoA <=> 3-Oxodecanoyl-CoA. (S)-Hydroxydecanoyl-CoA + NAD+ <=> 3-Oxodecanoyl-CoA + NADH + H+ (R04743, EC 1.1.1.35). Catalysed by 3-hydroxyacyl-CoA dehydrogenase: LPB142_11450.
  trans-Oct-2-enoyl-CoA <=> (S)-3-Hydroxyoctanoyl-CoA. (S)-3-Hydroxyoctanoyl-CoA <=> trans-Oct-2-enoyl-CoA + H2O (R04746, EC 4.2.1.17). Catalysed by 3-hydroxyacyl-CoA dehydrogenase / enoyl-CoA hydratase / 3-hydroxybutyryl-CoA epimerase: LPB142_03750.
  (S)-3-Hydroxyoctanoyl-CoA <=> 3-Oxooctanoyl-CoA. (S)-3-Hydroxyoctanoyl-CoA + NAD+ <=> 3-Oxooctanoyl-CoA + NADH + H+ (R04745, EC 1.1.1.35). Catalysed by 3-hydroxyacyl-CoA dehydrogenase / enoyl-CoA hydratase / 3-hydroxybutyryl-CoA epimerase: LPB142_03750; 3-hydroxyacyl-CoA dehydrogenase: LPB142_11450.
  trans-Hex-2-enoyl-CoA <=> (S)-Hydroxyhexanoyl-CoA. (S)-Hydroxyhexanoyl-CoA <=> trans-Hex-2-enoyl-CoA + H2O (R04749, EC 4.2.1.17). Catalysed by 3-hydroxyacyl-CoA dehydrogenase / enoyl-CoA hydratase / 3-hydroxybutyryl-CoA epimerase: LPB142_03750.
  (S)-Hydroxyhexanoyl-CoA <=> 3-Oxohexanoyl-CoA. (S)-Hydroxyhexanoyl-CoA + NAD+ <=> 3-Oxohexanoyl-CoA + NADH + H+ (R04748, EC 1.1.1.35). Catalysed by 3-hydroxyacyl-CoA dehydrogenase / enoyl-CoA hydratase / 3-hydroxybutyryl-CoA epimerase: LPB142_03750; 3-hydroxyacyl-CoA dehydrogenase: LPB142_11450.
  3-Oxohexanoyl-CoA <=> Butanoyl-CoA + Acetyl-CoA. Acetyl-CoA + Butanoyl-CoA <=> CoA + 3-Oxohexanoyl-CoA (R01177, EC 2.3.1.9). Catalysed by acetyl-CoA C-acetyltransferase: LPB142_02910, LPB142_03755, LPB142_09745, LPB142_14335.
  Crotonoyl-CoA <=> (S)-3-Hydroxybutanoyl-CoA. (S)-3-Hydroxybutanoyl-CoA <=> Crotonoyl-CoA + H2O (R03026, EC 4.2.1.17). Catalysed by 3-hydroxyacyl-CoA dehydrogenase / enoyl-CoA hydratase / 3-hydroxybutyryl-CoA epimerase: LPB142_03750.
  (S)-3-Hydroxybutanoyl-CoA <=> Acetoacetyl-CoA. (S)-3-Hydroxybutanoyl-CoA + NAD+ <=> Acetoacetyl-CoA + NADH + H+ (R01975, EC 1.1.1.35). Catalysed by 3-hydroxyacyl-CoA dehydrogenase / enoyl-CoA hydratase / 3-hydroxybutyryl-CoA epimerase: LPB142_03750; 3-hydroxyacyl-CoA dehydrogenase: LPB142_11450.
  Acetoacetyl-CoA <=> Acetyl-CoA. 2 Acetyl-CoA <=> CoA + Acetoacetyl-CoA (R00238, EC 2.3.1.9). Catalysed by acetyl-CoA C-acetyltransferase: LPB142_02910, LPB142_03755, LPB142_09745, LPB142_14335.
  Hexadecanoic acid <=> Palmitoyl-CoA. ATP + Hexadecanoic acid + CoA <=> AMP + Palmitoyl-CoA + Diphosphate (R01280, EC 6.2.1.3). Catalysed by long-chain-fatty-acid---CoA ligase: LPB142_02225.
  (S)-3-Hydroxybutanoyl-CoA <=> (R)-3-Hydroxybutanoyl-CoA (R03276, EC 5.1.2.3). Catalysed by 3-hydroxyacyl-CoA dehydrogenase / enoyl-CoA hydratase / 3-hydroxybutyryl-CoA epimerase: LPB142_03750.
  Glutaryl-CoA => Crotonoyl-CoA. Glutaryl-CoA + FAD <=> FADH2 + Crotonoyl-CoA + CO2 (R02487, EC 1.3.8.6). Catalysed by glutaryl-CoA dehydrogenase: LPB142_00450.
  Primary alcohol <=> Aldehyde. Primary alcohol + NAD+ <=> Aldehyde + NADH + H+ (R00623, EC 1.1.1.1). Catalysed by S-(hydroxymethyl)glutathione dehydrogenase / alcohol dehydrogenase: LPB142_04985.
  Aldehyde <=> Fatty acid. Aldehyde + NAD+ + H2O <=> Fatty acid + NADH + H+ (R00631, EC 1.2.1.3). Catalysed by aldehyde dehydrogenase (NAD+): LPB142_02080, LPB142_03540, LPB142_07230, LPB142_07835.
  Fatty acid => omega-Hydroxy fatty acid. Fatty acid + Oxygen + 2 Reduced rubredoxin + 2 H+ <=> omega-Hydroxy fatty acid + 2 Oxidized rubredoxin + H2O (R01347, EC 1.14.15.3). Catalysed by alkane 1-monooxygenase: LPB142_01740, LPB142_11240.
  Oxidized rubredoxin => Reduced rubredoxin. 2 Reduced rubredoxin + NAD+ + H+ <=> 2 Oxidized rubredoxin + NADH (R02000, EC 1.18.1.3). Catalysed by 3-phenylpropionate/trans-cinnamate dioxygenase ferredoxin reductase component: LPB142_14215.
  Reduced rubredoxin + Alkane => Primary alcohol + Oxidized rubredoxin. Alkane + 2 Reduced rubredoxin + Oxygen + 2 H+ <=> 2 Oxidized rubredoxin + Primary alcohol + H2O (R02281, EC 1.14.15.3). Catalysed by alkane 1-monooxygenase: LPB142_01740, LPB142_11240.

## Compounds on the reference map, across all species
CoA; Acetyl-CoA; Aldehyde; Butanoyl-CoA; Palmitoyl-CoA; Fatty acid; Primary alcohol; Acyl-carrier protein; Hexadecanoic acid; Acetoacetyl-CoA; Reduced rubredoxin; Oxidized rubredoxin; Glutarate; Hexadecanal; Glutaryl-CoA; Long-chain fatty acid; 1-Hexadecanol; Crotonoyl-CoA; (S)-3-Hydroxybutanoyl-CoA; Alkane; Lauroyl-CoA; Octanoyl-CoA; Tetradecanoyl-CoA; L-Palmitoylcarnitine; 2-trans-Dodecenoyl-CoA; omega-Hydroxy fatty acid; (R)-3-Hydroxybutanoyl-CoA; alpha-Hydroxy fatty acid; (S)-3-Hydroxyhexadecanoyl-CoA; 3-Oxopalmitoyl-CoA; (S)-3-Hydroxytetradecanoyl-CoA; 3-Oxotetradecanoyl-CoA; (S)-3-Hydroxydodecanoyl-CoA; 3-Oxododecanoyl-CoA; (S)-Hydroxydecanoyl-CoA; 3-Oxodecanoyl-CoA; (S)-3-Hydroxyoctanoyl-CoA; 3-Oxooctanoyl-CoA; (S)-Hydroxyhexanoyl-CoA; 3-Oxohexanoyl-CoA; Hexanoyl-CoA; trans-Hex-2-enoyl-CoA; trans-Hexadec-2-enoyl-CoA; trans-Tetradec-2-enoyl-CoA; Decanoyl-CoA; trans-Dec-2-enoyl-CoA; trans-Oct-2-enoyl-CoA; trans,cis-Lauro-2,6-dienoyl-CoA; cis,cis-3,6-Dodecadienoyl-CoA; Long-chain acyl-[acyl-carrier protein]

## Modules complete in this genome
  beta-Oxidation, acyl-CoA synthesis (M00086)

## Related pathways
  Citrate cycle (TCA cycle); Fatty acid biosynthesis; Glycerolipid metabolism; Glyoxylate and dicarboxylate metabolism; Butanoate metabolism
